Organism: Rattus norvegicus

## Transport
Ornithine: Cytoplasm => Mitochondrial Matrix; 0 Citrulline: Cytoplasm <= Mitochondrial Matrix; transporter in Mitochondrial Inner Membrane

## Function
Ornithine-citrulline antiporter. Connects the cytosolic and the intramitochondrial reactions of the urea cycle by exchanging cytosolic ornithine with matrix citrulline. The stoichiometry is close to 1:1.

Enzyme or complex: Mitochondrial ornithine transporter (Mitochondrial ornithine transporter 1, Slc25a15, UniProt A0A0G2K309)